Organism: Lotus japonicus
Source: PlantRegMap
Method: promoter motif matches that lie in conserved elements or pass the FunTFBS conservation filter

Targets with a functional binding site (FunTFBS) (15):
Lj0g3v0131559 Lj1g3v4764170 Lj3g3v2309760 Lj0g3v0220539 Lj0g3v0137539 Lj0g3v0281469 Lj0g3v0256819 Lj0g3v0072499 Lj0g3v0214319 Lj2g3v1022210 Lj6g3v2203700 Lj0g3v0305069 Lj0g3v0348199 Lj0g3v0348189 Lj4g3v2845110

Targets with a motif in a conserved element (43):
Lj0g3v0117969 Lj0g3v0131009 Lj0g3v0146639 Lj0g3v0149299 Lj0g3v0204469 Lj0g3v0257949 Lj0g3v0293519 Lj0g3v0304869 Lj0g3v0312739 Lj0g3v0314549 Lj0g3v0316169 Lj0g3v0320349 Lj0g3v0320499 Lj0g3v0321499 Lj0g3v0323729 Lj0g3v0330499 Lj0g3v0330509 Lj0g3v0335009 Lj0g3v0335139 Lj0g3v0337139 Lj0g3v0339549 Lj0g3v0341589 Lj0g3v0343879 Lj0g3v0348799 Lj0g3v0350989
Lj0g3v0353229 Lj0g3v0355709 Lj0g3v0355739 Lj0g3v0356399 Lj0g3v0359269 Lj0g3v0360049 Lj0g3v0361559 Lj0g3v0361839 Lj0g3v0363439 Lj0g3v0364309 Lj1g3v0672100 Lj1g3v2281670 Lj1g3v2292790 Lj2g3v1645400 Lj3g3v2669620 Lj3g3v2692920 Lj3g3v3386730 Ljchlorog3v0010690

Regulon: Lj0g3v0246909 targets
